1380685.3 (emmamglass/ProbioticsAndWomensHealth): alpha-Linolenic acid metabolism
Organism: Kroppenstedtia pulmonis
3 reactions and 2 genes.
The model file names no subsystems; reactions are grouped by the subsystem or pathway that their identifiers have in BiGG, VMH, KEGG or MetaCyc, so a group may be only a fragment of its pathway.
Identifiers like kpul:GXN76_02150 are KEGG genes, often of other species, which seem to stand in for this genome's matching genes.

1. rxn07689 (rxn07689_c), EC 2.3.1.16
   (+)-7-Isojasmonic acid CoA + Acetyl-CoA ⇌ 3-Oxo-OPC4-CoA + CoA  (cytosol)
   Genes: kpul:GXN76_02150 or kpul:GXN76_08935

2. rxn07681 (rxn07681_c), EC 2.3.1.16
   OPC6-CoA + Acetyl-CoA ⇌ 3-Oxo-OPC8-CoA + CoA  (cytosol)
   Genes: kpul:GXN76_02150 or kpul:GXN76_08935

3. rxn07685 (rxn07685_c), EC 2.3.1.16
   OPC4-CoA + Acetyl-CoA ⇌ 3-Oxo-OPC6-CoA + CoA  (cytosol)
   Genes: kpul:GXN76_02150 or kpul:GXN76_08935

Genes: kpul:GXN76_02150, kpul:GXN76_08935